Organism: Rhododendron williamsianum. Proteins placed by automatic annotation (unreviewed entries).

Sub-pathway: L-valine from pyruvate
Step 1 of 4: acetolactate synthase (EC 2.2.1.6). Genes: C3L33_00525 (A0A6A4M2T2), C3L33_02437 (A0A6A4M674), C3L33_02436 (A0A6A4MBU1)
  2 pyruvate + H(+) = (2S)-2-acetolactate + CO2 [RHEA:25249]
Step 2 of 4: ketol-acid reductoisomerase (NADP(+)) (EC 1.1.1.86); ketol-acid reductoisomerase [NAD(P)(+)] (EC 1.1.1.383). Genes: C3L33_03586 (A0A6A4LZ62)
  (2R)-2,3-dihydroxy-3-methylbutanoate + NADP(+) = (2S)-2-acetolactate + NADPH + H(+) [RHEA:22068]
  (2R,3R)-2,3-dihydroxy-3-methylpentanoate + NADP(+) = (S)-2-ethyl-2-hydroxy-3-oxobutanoate + NADPH + H(+) [RHEA:13493]

Not placed at a step:
Other members. Genes: C3L33_20022 (A0A6A4KJC4), C3L33_20021 (A0A6A4KZI6), C3L33_17688 (A0A6A4L636)

Pathway: L-valine biosynthesis (amino-acid biosynthesis) in Rhododendron williamsianum.
